Organism: Phyllostachys edulis
Source: MapMan bin assignment (PLAZA 5.0)

Acetolactate synthase complex (11):
PH02Gene27826, PH02Gene30946, PH02Gene46551, PH02Gene16054, PH02Gene06933, PH02Gene28326, PH02Gene48981, PH02Gene39120, PH02Gene34344, PH02Gene48587, PH02Gene34179

Reductoisomerase (6):
PH02Gene04196 PH02Gene38914 PH02Gene14534 PH02Gene17345 PH02Gene46656 PH02Gene22247

Dehydratase (2):
PH02Gene34500, PH02Gene37642

Valine/leucine/isoleucine aminotransferase (7):
PH02Gene01621, PH02Gene02962, PH02Gene18863, PH02Gene19153, PH02Gene26720, PH02Gene34844, PH02Gene34847

Leucine (9):
PH02Gene00260 PH02Gene10229 PH02Gene14599 PH02Gene23652 PH02Gene28236 PH02Gene32039 PH02Gene38801 PH02Gene40380 PH02Gene50072

MapMan bin: Amino acid metabolism > biosynthesis > pyruvate family > pyruvate-derived amino acids
Identifier: 4.1.3.2
Parent bin: Amino acid metabolism > biosynthesis > pyruvate family
Child terms with annotated genes: Amino acid metabolism > biosynthesis > pyruvate family > pyruvate-derived amino acids > acetolactate synthase complex (11); Amino acid metabolism > biosynthesis > pyruvate family > pyruvate-derived amino acids > ketol-acid reductoisomerase (6); Amino acid metabolism > biosynthesis > pyruvate family > pyruvate-derived amino acids > dihydroxy-acid dehydratase (2); Amino acid metabolism > biosynthesis > pyruvate family > pyruvate-derived amino acids > valine/leucine/isoleucine aminotransferase (7); Amino acid metabolism > biosynthesis > pyruvate family > pyruvate-derived amino acids > leucine (9)
